Pyridoxine 5'-phosphate biosynthesis in Brasilonema sennae CENA114

Class: Cofactor biosynthesis. Proteins placed by automatic annotation (unreviewed entries).

Sub-pathway: pyridoxine 5'-phosphate from D-erythrose 4-phosphate
Step 4 of 5: 4-hydroxythreonine-4-phosphate dehydrogenase (EC 1.1.1.262). Genes: pdxA (DP114_27725, A0A856MM05)
  4-(phosphooxy)-L-threonine + NAD(+) = 3-amino-2-oxopropyl phosphate + CO2 + NADH [RHEA:32275]
Step 5 of 5: pyridoxine 5'-phosphate synthase (EC 2.6.99.2). Genes: pdxJ (DP114_02080, A0A856MAU6)
  3-amino-2-oxopropyl phosphate + 1-deoxy-D-xylulose 5-phosphate = pyridoxine 5'-phosphate + phosphate + 2 H2O + H(+) [RHEA:15265]
